Selenocysteinyl-tRNA(Sec) biosynthesis in Muricoccus roseus

Class: Aminoacyl-tRNA biosynthesis. Proteins placed by automatic annotation (unreviewed entries).

Sub-pathway: L-seryl-tRNA(Sec) from L-serine and tRNA(Sec)
Step 1 of 1: serine--tRNA ligase (EC 6.1.1.11). Genes: serS (SAMN02745194_01399, A0A1M6F4W4)
  tRNA(Ser) + L-serine + ATP = L-seryl-tRNA(Ser) + AMP + diphosphate + H(+) [RHEA:12292]
  tRNA(Sec) + L-serine + ATP = L-seryl-tRNA(Sec) + AMP + diphosphate + H(+) [RHEA:42580]

Sub-pathway: selenocysteinyl-tRNA(Sec) from L-seryl-tRNA(Sec) (bacterial route)
Step 1 of 1: L-seryl-tRNA(Sec) selenium transferase (EC 2.9.1.1). Genes: selA (SAMN02745194_00352, A0A1M6B3Z1)
  L-seryl-tRNA(Sec) + selenophosphate + H(+) = L-selenocysteinyl-tRNA(Sec) + phosphate [RHEA:22728]
